Organism: Bos taurus

Receptors in cell-cell communication lists:
CD59: listed by ConnectomeDB2025; inferred from the human pair; PMID 16844690

Ligand: C9
Protein name: Complement component C9